Nucleotide salvage pathway in Natranaerovirga pectinivora DSM 24629
Subsystem of AGORA2 Natranaerovirga pectinivora DSM 24629, a genome-scale metabolic model of Natranaerovirga pectinivora DSM 24629, version 2.01. It holds 4 reactions and 5 genes.
Reactions are grouped by the subsystem they have in other AGORA2 strains.

reaction | equation | compartment | EC | gene rule | PMID
Adenine Phosphoribosyltransferase | Adenine + 5-Phospho-alpha-D-ribose 1-diphosphate => AMP + Diphosphate | cytoplasm | 2.4.2.7, 2.4.2.8 | Natranaerovirga_pectinivora_DSM_24629__.RAST.CDS.76 or Natranaerovirga_pectinivora_DSM_24629__.RAST.CDS.2385 | -
Guanine Phosphoribosyltransferase | Guanine + 5-Phospho-alpha-D-ribose 1-diphosphate => GMP + Diphosphate | cytoplasm | 2.4.2.22, 2.4.2.7, 2.4.2.8 | Natranaerovirga_pectinivora_DSM_24629__.RAST.CDS.2367 | -
Hypoxanthine Phosphoribosyltransferase (Hypoxanthine) | Hypoxanthine + 5-Phospho-alpha-D-ribose 1-diphosphate => IMP + Diphosphate | cytoplasm | 2.4.2.8 | Natranaerovirga_pectinivora_DSM_24629__.RAST.CDS.2367 | -
uracil phosphoribosyltransferase | 5-Phospho-alpha-D-ribose 1-diphosphate + uracil => Diphosphate + UMP | cytoplasm | 2.4.2.9 | Natranaerovirga_pectinivora_DSM_24629__.RAST.CDS.1534 and (Natranaerovirga_pectinivora_DSM_24629__.RAST.CDS.1534 or Natranaerovirga_pectinivora_DSM_24629__.RAST.CDS.2419) | -

Genes: Natranaerovirga_pectinivora_DSM_24629__.RAST.CDS.76, Natranaerovirga_pectinivora_DSM_24629__.RAST.CDS.2385, Natranaerovirga_pectinivora_DSM_24629__.RAST.CDS.2367, Natranaerovirga_pectinivora_DSM_24629__.RAST.CDS.1534, Natranaerovirga_pectinivora_DSM_24629__.RAST.CDS.2419